Protein homeostasis > ubiquitin-proteasome system > ubiquitin-fold protein conjugation > ubiquitin conjugation (ubiquitylation) > ubiquitin-ligase E3 activities > U-Box E3 ligase activities > group-III ligase
Lupinus albus, MapMan bin assignment (PLAZA 5.0)

Identifier: 19.2.2.1.4.2.2
Parent bin: Protein homeostasis > ubiquitin-proteasome system > ubiquitin-fold protein conjugation > ubiquitin conjugation (ubiquitylation) > ubiquitin-ligase E3 activities > U-Box E3 ligase activities

Genes assigned to this bin (23):
Lalb_Chr07g0184501, Lalb_Chr10g0104201, Lalb_Chr25g0287971, Lalb_Chr09g0330261, Lalb_Chr14g0368101, Lalb_Chr24g0393381, Lalb_Chr22g0353581, Lalb_Chr04g0251431, Lalb_Chr14g0370551, Lalb_Chr01g0017841, Lalb_Chr24g0398221, Lalb_Chr17g0345971, Lalb_Chr16g0378941, Lalb_Chr02g0154431, Lalb_Chr06g0172621, Lalb_Chr05g0213791, Lalb_Chr02g0154441, Lalb_Chr05g0219271, Lalb_Chr20g0111331, Lalb_Chr12g0203261, Lalb_Chr09g0323681, Lalb_Chr19g0136241, Lalb_Chr19g0136251
